Organism: Chelatococcus CO-6, genome GCF_001271345.1 (Alphaproteobacteria); 1 of 6 orthologous groups of one pathway present.

- ZliS, Type X secretion system component, combines lysozyme-like N-acetylmuramidase GH108 and peptidoglycan hydrolase domains (COG3926): AL346_RS13945 (WP_019401375.1, 259 aa)
Not found in this genome: ChiW (COG6077), ChiX (COG6078), ChiY (COG6079), ChiZ (COG6080), LydA (COG6081)

Pathway or system: Type X secretion system.
